IgSF CAM signaling - Osmerus eperlanus (European smelt)
KEGG pathway oep04517
Organism: Osmerus eperlanus (European smelt) (Eukaryotes > Animals > Fishes > other Teleostei)
Projected from a reference pathway through KEGG orthologs, so not all of it need apply to this organism.

Interactions and regulation (reference wiring, genes placed by orthology)
  Key: -> activation, -| inhibition, => induced expression, =| repressed expression, --- binding, -+- dissociation, ..> indirect effect, -/- lost interaction, ... state change.
  nrcama/134021046 [NRCAM] --- nrcama/134021046 [NRCAM]
  nrcama/134021046 [NRCAM] -> the complex of nrp2a/nrp2b + plxna2 group (plxna2, plxna3, plxna4, 134016951 [PLXNA], 134019592 [PLXNA]); ank2b group (ank2b, ank3a, ank3b, 134034134 [ANK2]); ezrb/ezra; kcnq3
  ank2b group --- sptbn5 group (sptbn5, sptan1, sptbn2, 134008487 [SPTBN1_4_5], 134022563 [SPTBN1_4_5])
  ezrb/ezra --- actb1/actb2
  f11r.1 --- f11r.1
  f11r.1 -> rapgef6/rapgef2b; the complex of pard3ab + pard6b/pard6a/pard6gb + prkci; tjp2a/134015040 [TJP2]
  rapgef6/rapgef2b -> 134028549 [RAP1A]/134037420 [RAP1B]
  nfasca/nfascb --- nrcama/134021046 [NRCAM]
  cntn1a/cntn1b --- nrcama/134021046 [NRCAM]
  gldn --- nrcama/134021046 [NRCAM]
  ntn1a group (ntn1a, ntn5, ntn2, ntn1b) --- dcc
  dcc -> ptk2aa/134023003 [PTK2]; nck1b; plcg1/plcg2
  ptk2aa/134023003 [PTK2] -> fynb group (fynb, fyna, src, 134027260 [SRC])
  fynb group -> rhoab group (rhoab, rhoaa, rhoca, 134015928 [RHOA], 134018508 [RHOA], 134018636 [RHOA], 134028471 [RHOA])
  plcg1/plcg2 -> D-myo-Inositol 1,4,5-trisphosphate
  nck1b -> cdc42l/cdc42/134040620 [CDC42]; rac1b/134031926 [RAC1]
  ntn1a group --- the complex of unc5db/unc5b/unc5a + dcc
  the complex of unc5db/unc5b/unc5a + dcc -> ptpn11b/ptpn11a
  src/134027260 [SRC] -> the complex of unc5db/unc5b/unc5a + dcc (phosphorylation)
  ptk2aa/134023003 [PTK2] -> the complex of unc5db/unc5b/unc5a + dcc (phosphorylation)
  itga5/134006947 [ITGB3]/134031252 [ITGB3] --- f11r.1
  itgb2/134008771 [ITGAL]/134008791 [ITGAL] --- f11r.1
  jam2a group (jam2a, jam2b, jam3b, jam3a) --- jam2a/jam2b
  jam2a/jam2b -> the complex of pard3ab + pard6b/pard6a/pard6gb + prkci; tjp2a/134015040 [TJP2]
  itgb1a group (itgb1a, 134007825 [ITGA4], 134015564 [ITGA4], 134035941 [ITGB1]) --- jam2a/jam2b
  jam2a group --- jam3b/jam3a
  jam3b/jam3a -> the complex of pard3ab + pard6b/pard6a/pard6gb + prkci; tjp2a/134015040 [TJP2]
  vsig8b/cxadr/134038776 [CXADR] --- jam3b/jam3a
  itgb2/134030787 [ITGAM]/134031710 [ITGAM] --- jam3b/jam3a
  l1cama/134019503 [L1CAM] --- l1cama/134019503 [L1CAM]
  l1cama/134019503 [L1CAM] -> kdr; fgfr1a/fgfr1b; the complex of nrp1b/134035376 [NRP1] + plxna2 group; ank2b group; ezrb/ezra
  cntn1a/cntn1b --- l1cama/134019503 [L1CAM]
  gldn --- nfasca/nfascb
  nfasca/nfascb -> ank2b group; ezrb/ezra; scn8aa/scn8ab
  134033906 [SLIT2] --- robo1/robo2/134016365 [ROBO1]
  robo1/robo2/134016365 [ROBO1] -> arhgap4b group (arhgap4b, srgap3, srgap1a, srgap2, 134025960 [SRGAP], 134038026 [SRGAP]); abl1
  robo1/robo2/134016365 [ROBO1] -| akt3b group (akt3b, akt2l, akt1, akt2, 134022508 [AKT], 134024826 [AKT])
  abl1 -| ctnnb1/134040731 [CTNNB1] (phosphorylation)
  ctnnb1/134040731 [CTNNB1] --- 134012747 [CDH2]/134037148 [CDH2]
  arhgap4b group -| cdc42l/cdc42/134040620 [CDC42]; rhoab group
  akt3b group -| gsk3ba/134007912 [GSK3B] (phosphorylation)
  gsk3ba/134007912 [GSK3B] -| ctnnb1/134040731 [CTNNB1] (phosphorylation)
  robo3 -> robo1/robo2/134016365 [ROBO1]
  itgb2 --- jam3b/jam3a
  itga5/134006947 [ITGB3]/134031252 [ITGB3] --- jam3b/jam3a
  igsf5b/igsf5a --- igsf5b/igsf5a
  igsf5b/igsf5a -> magi1b/134018844 [AIP3]
  jam3b/jam3a --- vsig8b/cxadr/134038776 [CXADR]
  vsig8b/cxadr/134038776 [CXADR] -> 134009512 [MPDZ]/si:dkey-92j12.5; magi1b/134018844 [AIP3]; rapgef6
  magi1b/134018844 [AIP3] -> 134028549 [RAP1A]/134037420 [RAP1B]
  rapgef6 -> 134028549 [RAP1A]/134037420 [RAP1B]
  vsig8b/cxadr/134038776 [CXADR] --- vsig8b/cxadr/134038776 [CXADR]
  nrcama/134021046 [NRCAM] --- nfasca/nfascb
  the complex of cntnap1 + cntn1a/cntn1b --- nfasca/nfascb
  134033906 [SLIT2] --- robo2
  robo2 -| nck1b
  robo2 -> arhgap4b group
  arhgap4b group -| myl12.1 group (myl12.1, myl12.2, myl9b, myl6, zgc:153867)
  nck1b -> the complex of wasla/si:dkey-197j19.6/134037503 [WASL] + pak4 group (pak4, pak5, 134024838 [PAK6], 134026908 [PAK6], 134026242 [PAK2], 134040015 [PAK3])
  the complex of wasla/si:dkey-197j19.6/134037503 [WASL] + pak4 group -> actb1/actb2
  134024170 [NPHS1] -> nck1b
  esama/esamb --- esama/esamb
  esama/esamb -> magi1b/134018844 [AIP3]
  clmpb --- clmpb
  cntn1a/cntn1b --- cntn1a/cntn1b
  cntn1a/cntn1b -> epb41l2 group (epb41l2, epb41l3a, si:dkey-178k16.1, 134022368 [EPB41L1_2_3], 134036872 [EPB41L1_2_3]); fynb/fyna
  epb41l2 group --- sptan1/sptbn2
  nfasca/nfascb --- cntn1a/cntn1b
  l1cama/134019503 [L1CAM] --- cntn1a/cntn1b
  nrcama/134021046 [NRCAM] --- cntn1a/cntn1b
  ptprz1a/ptprz1b --- cntn1a/cntn1b
  cntnap1 -> cntn1a/cntn1b
  134033906 [SLIT2] --- the complex of robo1/134016365 [ROBO1] + robo4
  the complex of robo1/134016365 [ROBO1] + robo4 -> unc5db/unc5b/unc5a; cdc42l/cdc42/134040620 [CDC42]; pxnb/134006663 [PXN]; git1
  unc5db/unc5b/unc5a -| kdr
  git1 -| arf6a/arf6b
  arf6a/arf6b -> rac1b/134031926 [RAC1]
  pxnb/134006663 [PXN] -| arf6a/arf6b
  cdc42l/cdc42/134040620 [CDC42] -> baiap2b/134009693 [BAIAP2]/zgc:158689
  baiap2b/134009693 [BAIAP2]/zgc:158689 -> actb1/actb2 (indirect effect)
  ptprdb group (ptprdb, ptprfa, ptprsa, 134009783 [PTPRD], 134036861 [PTPRF]) --- ptprdb group
  ptprdb group -> ppfia4 group (ppfia4, ppfia1, ppfia2, 134031270 [PPFIA]); the complex of caskin2a/si:dkeyp-9d4.3 + caska/134007838 [CASK]; triob/134006941 [TRIO]
  ppfia4 group -> 134021704 [ERC1]; 134015957 [RIMS1]; git1; grip2b/134019022 [GRIP]/134037778 [GRIP]
  triob/134006941 [TRIO] -> rhoab group; rac1b/134031926 [RAC1]
  lrfn5a --- ptprdb group
  lrrc4bb/lrrc4ba --- ptprdb group
  lrrc4ca/134028437 [LRRC4C] --- ptprfa/134036861 [PTPRF]
  134024170 [NPHS1] --- 134024170 [NPHS1]
  134024170 [NPHS1] -> cd2ap; the complex of pard3ab + pard6b/pard6a/pard6gb + prkci
  nck1b -> wasla/si:dkey-197j19.6/134037503 [WASL] (indirect effect)
  wasla/si:dkey-197j19.6/134037503 [WASL] -> arpc5b group (arpc5b, arpc5a, arpc4l, arpc4, arpc3, arpc1b, arpc1a, actr3, actr3b, actr2a, arpc2, zgc:86896, 134007613 [ACTR3], zgc:101810, 134022153 [ACTR2]) (indirect effect)
  arpc5b group -> actb1/actb2
  cd2ap -> nphs2 (indirect effect)
  nphs2 -> trpc6b/trpc6a; actb1/actb2
  magi1b/magi2a/134018844 [AIP3] -> actb1/actb2
  ntrk3b --- ptprsa
  ptprsa -> ctnnb1/134040731 [CTNNB1] (dephosphorylation)
  ctnnb1/134040731 [CTNNB1] --- 134021462 [CDH1]
  slitrk5 group (slitrk5, slitrk5b, slitrk6, slitrk2, 134007713 [SLITRK1]) --- ptprsa
  il1rapl1b/il1rapl2 --- ptprdb/134009783 [PTPRD]
  ptprdb/134009783 [PTPRD] -> mtss2b/mtss1/134006699 [MTSS1]
  134029005 [IL1RAP] --- ptprdb/134009783 [PTPRD]
  nlgn4xa group (nlgn4xa, nlgn2a, nlgn1, nlgn4xb, nlgn2b, 134013685 [NLGN], 134032131 [NLGN]) --- ptprdb/134009783 [PTPRD]
  mpz --- mpz
  mpz -> pmp22b/134009581 [PMP22]
  rhoaa group (rhoab, rhoaa, rhoca, rac1b, 134015928 [RHOA], 134018508 [RHOA], 134018636 [RHOA], 134028471 [RHOA], 134031926 [RAC1]) -> ptk2aa/134023003 [PTK2]; bcar1; pxnb/134006663 [PXN]; mylk5 group (mylk5, mylk4b, mylka, mylk2, mylk3, mylk4a, 134031243 [MYLK]) (indirect effect)
  rhoaa group -> msna group (msna, ezrb, ezra, 134032072 [MSN]); actn1/134029268 [ACTN1_4]
  actn1/134029268 [ACTN1_4] --- actb1/actb2
  msna group --- actb1/actb2
  prkcab/134009180 [PRKCA]/134016600 [PRKCB] -> mapk14a group (mapk14a, mapk13, mapk12a, mapk14b, mapk11, zgc:171775, 134037401 [P38]); mapk8a group (mapk8a, mapk8b, mapk9, mapk10); mapk1/mapk3 (indirect effect)
  slitrk3a group (slitrk3a, slitrk2, 134007713 [SLITRK1], 134027046 [SLITRK3]) --- ptprdb/134009783 [PTPRD]
  nectin3a group (nectin3a, nectin3b, nectin1b, nectin4a, nectin4b, 134040079 [NECTIN1]) --- nectin1b/134040079 [NECTIN1]
  nectin3b group (nectin3a, nectin3b, pvrl2l, 134023532 [NECTIN2]) --- pvrl2l/134023532 [NECTIN2]
  lmo7a/134007690 [LMO7] -> actb1/actb2
  ssx2ipa/si:ch211-286b5.4/134011027 [SSX2IP] -> actb1/actb2
  actn1/134029268 [ACTN1_4] -> actb1/actb2
  cd226 --- pvrl2l/134023532 [NECTIN2]
  nectin1b group (nectin3a, nectin3b, nectin1b, pvrl2l, nectin4a, nectin4b, 134040079 [NECTIN1], 134023532 [NECTIN2]) --- nectin3a/nectin3b
  nectin4a group (nectin1b, nectin4a, nectin4b, 134040079 [NECTIN1]) --- nectin4a/nectin4b
  cadm4 group (cadm4, cadm1a, cadm1b, cadm2a, cadm3, nectin1b, 134040079 [NECTIN1]) --- cadm3
  cadm3 -> caska/134007838 [CASK]; mpp3a/pals2b/pals2a; epb41l2 group
  mpp3a/pals2b/pals2a -> actb1/actb2 (indirect effect)
  caska/134007838 [CASK] -> actb1/actb2 (indirect effect)
  epb41l2 group -> actb1/actb2 (indirect effect)
  cadm1a group (cadm1a, cadm1b, cadm2a, nectin3a, nectin3b, cadm3) --- cadm1a/cadm1b
  cadm1a/cadm1b -> caska/134007838 [CASK]; mpp3a/pals2b/pals2a; epb41l2 group
  134022434 [SORBS1] -> actb1/actb2
  134028549 [RAP1A]/134037420 [RAP1B] -> iqgap1 (indirect effect)
  cdc42l/cdc42/134040620 [CDC42] -> iqgap1 (indirect effect)
  vclb -> actb1/actb2
  si:cabz01074946.1/134038778 [CD84] --- si:cabz01074946.1/134038778 [CD84]
  si:cabz01074946.1/134038778 [CD84] -> 134015855 [SH2D1A]; si:ch73-264p11.1; ptpn6/ptpn11b/ptpn11a; inpp5d; 134021539 [CSK]/134028241 [CSK]
  134015855 [SH2D1A] -> fynb/fyna/lck
  fynb/fyna/lck -> prkcq; inpp5d (phosphorylation)
  inpp5d -> dok2 (indirect effect)
  dok2 -> rasa1a (indirect effect)
  si:ch73-264p11.1 -> fynb/fyna
  fynb/fyna -> plcg1/plcg2 (phosphorylation)
  plcg1/plcg2 -> Calcium cation (indirect effect)
  plcg1/plcg2 -> mapk1/mapk3 (indirect effect)
  134039300 [CRTAM] --- cadm1a/cadm1b
  pvrl2l/134023532 [NECTIN2] --- cd226
  cd226 -> the complex of itgb2/134008771 [ITGAL]/134008791 [ITGAL] + fynb/fyna; grb2a/grb2b
  grb2a/grb2b -> lcp2b/lcp2a
  grb2a/grb2b -> pik3r2 group (pik3r2, pik3r3b, pik3r1, pik3cd, pik3cb, 134015323 [PIK3R1_2_3], 134036631 [PIK3R1_2_3], 134036223 [PIK3CA_B_D]) (indirect effect)
  pik3r2 group -> akt3b group (indirect effect)
  akt3b group -| foxo1a/134039278 [FOXO1] (phosphorylation)
  grb2a/grb2b -> inpp5d
  inpp5d -| map2k1/map2k2a/134036866 [MAP2K2]; pik3r2 group; traf6 (indirect effect)
  pik3r2 group -> pdpk1b (indirect effect)
  pdpk1b -> akt3b group (indirect effect)

Genes
  mylk5 (134007568): (RefSeq) myosin light chain kinase, smooth muscle isoform X1 [K00907; EC 2.7.11.18]
  mylk4b (134013152): (RefSeq) myosin light chain kinase family member 4 isoform X1 [K00907; EC 2.7.11.18]
  mylka (134017309): (RefSeq) myosin light chain kinase, smooth muscle [K00907; EC 2.7.11.18]
  mylk2 (134019033): (RefSeq) myosin light chain kinase 2, skeletal\/cardiac muscle [K00907; EC 2.7.11.18]
  mylk3 (134027994): (RefSeq) myosin light chain kinase 3 isoform X1 [K00907; EC 2.7.11.18]
  134031243: myosin light chain kinase, smooth muscle-like [K00907; EC 2.7.11.18]
  mylk4a (134036368): (RefSeq) myosin light chain kinase 2, skeletal\/cardiac muscle isoform X1 [K00907; EC 2.7.11.18]
  pik3cd (134019409): (RefSeq) LOW QUALITY PROTEIN: phosphatidylinositol 4,5-bisphosphate 3-kinase catalytic subunit delta isoform [K00922; EC 2.7.1.153]
  pik3cb (134028760): (RefSeq) phosphatidylinositol 4,5-bisphosphate 3-kinase catalytic subunit beta isoform isoform X1 [K00922; EC 2.7.1.153]
  134036223: phosphatidylinositol 4,5-bisphosphate 3-kinase catalytic subunit alpha isoform [K00922; EC 2.7.1.153]
  plcg1 (134018465): (RefSeq) 1-phosphatidylinositol 4,5-bisphosphate phosphodiesterase gamma-1 isoform X1 [K01116; EC 3.1.4.11]
  ctnnb1 (134023028): catenin beta 1 [K02105]
  134040731: catenin beta 1 [K02105]
  pik3r2 (134011049): (RefSeq) phosphatidylinositol 3-kinase regulatory subunit beta isoform X1 [K02649]
  pik3r3b (134012656): (RefSeq) phosphoinositide-3-kinase, regulatory subunit 3b (gamma) isoform X1 [K02649]
  134015323: phosphatidylinositol 3-kinase regulatory subunit alpha-like [K02649]
  134036631: phosphatidylinositol 3-kinase regulatory subunit gamma-like [K02649]
  pik3r1 (134038435): (RefSeq) phosphatidylinositol 3-kinase regulatory subunit alpha isoform X1 [K02649]
  134009180: protein kinase C alpha type-like [K02677; EC 2.7.11.13]
  prkcab (134013092): (RefSeq) protein kinase C alpha type isoform X1 [K02677; EC 2.7.11.13]
  134007912: glycogen synthase kinase-3 beta-like isoform X1 [K03083; EC 2.7.11.26]
  gsk3ba (134017501): (RefSeq) glycogen synthase kinase-3 beta isoform X1 [K03083; EC 2.7.11.26]
  inpp5d (134011291): (RefSeq) phosphatidylinositol 3,4,5-trisphosphate 5-phosphatase 1 [K03084; EC 3.1.3.86]
  traf6 (134027638): (RefSeq) TNF receptor-associated factor 6 [K03175; EC 2.3.2.27]
  fga (134016555): fibrinogen alpha chain [K03903]
  fgb (134016554): fibrinogen beta chain [K03904]
  fgg (134033256): fibrinogen gamma chain [K03905]
  pard3ab (134035923): partitioning defective protein 3 [K04237]
  rasa1a (134014908): Ras GTPase-activating protein 1 [K04352]
  134028549: ras-related protein Rap-1A-like [K04353]
  fgfr1a (134012113): (RefSeq) fibroblast growth factor receptor 1-A isoform X1 [K04362; EC 2.7.10.1]
  fgfr1b (134038598): (RefSeq) fibroblast growth factor receptor 1b [K04362; EC 2.7.10.1]
  grb2a (134008880): (RefSeq) growth factor receptor-bound protein 2a [K04364]
  grb2b (134015692): (RefSeq) growth factor receptor-bound protein 2b [K04364]
  map2k1 (134021497): (RefSeq) dual specificity mitogen-activated protein kinase kinase 1 [K04368; EC 2.7.12.2]
  map2k2a (134013002): (RefSeq) dual specificity mitogen-activated protein kinase kinase 2a [K04369; EC 2.7.12.2]
  134036866: dual specificity mitogen-activated protein kinase kinase 2-like [K04369; EC 2.7.12.2]
  mapk1 (134011776): (RefSeq) mitogen-activated protein kinase 1 [K04371; EC 2.7.11.24]
  mapk3 (134013963): (RefSeq) mitogen-activated protein kinase 3 [K04371; EC 2.7.11.24]
  rac1b (134013395): (RefSeq) ras-related C3 botulinum toxin substrate 1b [K04392]
  134031926: ras-related C3 botulinum toxin substrate 1-like [K04392]
  cdc42l (134023637): (RefSeq) cell division cycle 42, like [K04393]
  cdc42 (134025698): (RefSeq) cell division control protein 42 homolog isoform X1 [K04393]
  134040620: cell division control protein 42 homolog [K04393]
  134026242: serine\/threonine-protein kinase PAK 2-like [K04410; EC 2.7.11.1]
  mapk8a (134022037): (RefSeq) mitogen-activated protein kinase 8 isoform X1 [K04440; EC 2.7.11.24]
  mapk8b (134030767): (RefSeq) mitogen-activated protein kinase 8 isoform X1 [K04440; EC 2.7.11.24]
  mapk9 (134032903): (RefSeq) mitogen-activated protein kinase 9 isoform X1 [K04440; EC 2.7.11.24]
  mapk10 (134033458): (RefSeq) mitogen-activated protein kinase 10 isoform X1 [K04440; EC 2.7.11.24]
  mapk14a (134018358): (RefSeq) mitogen-activated protein kinase 14A isoform X1 [K04441; EC 2.7.11.24]
  mapk13 (134019322): (RefSeq) mitogen-activated protein kinase 13 isoform X1 [K04441; EC 2.7.11.24]
  zgc:171775 (134019457): (RefSeq) STKc_p38 domain-containing protein isoform X1 [K04441; EC 2.7.11.24]
  mapk12a (134021600): (RefSeq) mitogen-activated protein kinase 12 [K04441; EC 2.7.11.24]
  mapk14b (134030035): (RefSeq) mitogen-activated protein kinase 14B [K04441; EC 2.7.11.24]
  mapk11 (134037399): (RefSeq) mitogen-activated protein kinase 11 [K04441; EC 2.7.11.24]
  134037401: mitogen-activated protein kinase 12-like [K04441; EC 2.7.11.24]
  akt3b (134008545): (RefSeq) RAC-gamma serine\/threonine-protein kinase [K04456; EC 2.7.11.1]
  akt2l (134013470): (RefSeq) v-akt murine thymoma viral oncogene homolog 2, like [K04456; EC 2.7.11.1]
  134022508: RAC-gamma serine\/threonine-protein kinase isoform X1 [K04456; EC 2.7.11.1]
  134024826: RAC-alpha serine\/threonine-protein kinase [K04456; EC 2.7.11.1]
  akt1 (134026691): (RefSeq) RAC-alpha serine\/threonine-protein kinase [K04456; EC 2.7.11.1]
  akt2 (134029645): (RefSeq) RAC-beta serine\/threonine-protein kinase [K04456; EC 2.7.11.1]
  134015928: rho-related GTP-binding protein RhoA-C-like isoform X1 [K04513]
  rhoab (134018435): (RefSeq) rho-related GTP-binding protein RhoA-B [K04513]
  134018508: rho-related GTP-binding protein RhoA-C-like [K04513]
  134018636: rho-related GTP-binding protein RhoA-D-like [K04513]
  rhoaa (134019103): (RefSeq) rho-related GTP-binding protein RhoA-A [K04513]
  134028471: transforming protein RhoA-like [K04513]
  rhoca (134028489): (RefSeq) ras homolog family member Ca [K04513]
  appb (134017473): amyloid beta A4 protein [K04520]
  134029005: interleukin 1 receptor accessory protein [K04723]
  scn8aa (134018547): voltage-gated sodium channel type VIII alpha [K04840]
  scn8ab (134023721): voltage-gated sodium channel type VIII alpha [K04840]
  kcna1a (134021387): potassium voltage-gated channel Shaker-related subfamily A member 1 [K04874]
  kcna1b (134037478): potassium voltage-gated channel Shaker-related subfamily A member 1 [K04874]
  kcna4 (134027996): potassium voltage-gated channel Shaker-related subfamily A member 4 [K04877]
  kcna6a (134021388): potassium voltage-gated channel Shaker-related subfamily A member 6 [K04879]
  134037633: potassium voltage-gated channel Shaker-related subfamily A member 6 [K04879]
  kcnq3 (134036844): potassium voltage-gated channel KQT-like subfamily member 3 [K04928]
  trpc6b (134028807): transient receptor potential cation channel subfamily C member 6 [K04969]
  trpc6a (134039341): transient receptor potential cation channel subfamily C member 6 [K04969]
  kdr (134011036): (RefSeq) vascular endothelial growth factor receptor 2 isoform X1 [K05098; EC 2.7.10.1]
  ntrk3b (134028382): (RefSeq) NT-3 growth factor receptor [K05101; EC 2.7.10.1]
  il1rapl1b (134007837): (RefSeq) interleukin-1 receptor accessory protein-like 1-B [K05170]
  il1rapl2 (134032353): (RefSeq) X-linked interleukin-1 receptor accessory protein-like 2 [K05170]
  134009693: LOW QUALITY PROTEIN: brain-specific angiogenesis inhibitor 1-associated protein 2-like [K05627]
  zgc:158689 (134023576): (RefSeq) LOW QUALITY PROTEIN: brain-specific angiogenesis inhibitor 1-associated protein 2 [K05627]
  baiap2b (134030843): (RefSeq) brain-specific angiogenesis inhibitor 1-associated protein 2 isoform X1 [K05627]
  magi2a (134038092): atrophin-1 interacting protein 1 [K05629]
  134018844: atrophin-1 interacting protein 3 (BAI1-associated protein 1) [K05631]
  magi1b (134026845): atrophin-1 interacting protein 3 (BAI1-associated protein 1) [K05631]
  134021462: B-cadherin-like isoform X1 [K05689]
  actb1 (134009075): actin beta/gamma 1 [K05692]
  actb2 (134039567): actin beta/gamma 1 [K05692]
  ptprfa (134012697): receptor-type tyrosine-protein phosphatase F [K05695; EC 3.1.3.48]
  134036861: receptor-type tyrosine-protein phosphatase F [K05695; EC 3.1.3.48]
  ptpn6 (134023584): tyrosine-protein phosphatase non-receptor type 6 [K05697; EC 3.1.3.48]
  actn1 (134026494): (RefSeq) alpha-actinin-1 isoform X1 [K05699]
  134029268: alpha-actinin-4 [K05699]
  vclb (134030794): vinculin [K05700]
  fynb (134025162): (RefSeq) tyrosine-protein kinase fynb [K05703; EC 2.7.10.2]
  fyna (134026513): (RefSeq) tyrosine-protein kinase fyna [K05703; EC 2.7.10.2]
  src (134018683): (RefSeq) proto-oncogene tyrosine-protein kinase Src isoform X1 [K05704; EC 2.7.10.2]
  134027260: proto-oncogene tyrosine-protein kinase Src-like isoform X1 [K05704; EC 2.7.10.2]
  134008771: integrin alpha-L-like isoform X1 [K05718]
  134008791: integrin alpha-L-like isoform X1 [K05718]
  itgb1a (134035092): (RefSeq) integrin beta-1a isoform X1 [K05719]
  134035941: integrin beta-1-like [K05719]
  134023003: focal adhesion kinase 1-like isoform X1 [K05725; EC 2.7.10.2]
  ptk2aa (134040543): (RefSeq) protein tyrosine kinase 2aa isoform X1 [K05725; EC 2.7.10.2]
  bcar1 (134020983): breast cancer anti-estrogen resistance 1 [K05726]
  134021539: tyrosine-protein kinase CSK-like [K05728; EC 2.7.10.4]
  134028241: tyrosine-protein kinase CSK [K05728; EC 2.7.10.4]
  134040015: serine\/threonine-protein kinase PAK 3 isoform X1 [K05733; EC 2.7.11.1]
  pak4 (134028754): (RefSeq) serine\/threonine-protein kinase PAK 4 isoform X1 [K05734; EC 2.7.11.1]
  134024838: serine\/threonine-protein kinase PAK 6-like [K05735; EC 2.7.11.1]
  134026908: serine\/threonine-protein kinase PAK 6 [K05735; EC 2.7.11.1]
  pak5 (134025173): (RefSeq) serine\/threonine-protein kinase PAK 5 [K05736; EC 2.7.11.1]
  git1 (134029210): (RefSeq) LOW QUALITY PROTEIN: ARF GTPase-activating protein GIT1 [K05737]
  arpc5b (134012740): (RefSeq) actin-related protein 2/3 complex subunit 5b [K05754]
  arpc5a (134036871): (RefSeq) actin-related protein 2/3 complex subunit 5a [K05754]
  arpc4l (134021312): (RefSeq) actin related protein 2/3 complex, subunit 4, like [K05755]
  arpc4 (134023217): (RefSeq) actin-related protein 2/3 complex subunit 4 [K05755]
  arpc3 (134038495): (RefSeq) actin-related protein 2/3 complex subunit 3 [K05756]
  arpc1b (134009074): (RefSeq) LOW QUALITY PROTEIN: actin-related protein 2/3 complex subunit 1B [K05757]
  arpc1a (134009076): (RefSeq) actin-related protein 2/3 complex subunit 1A [K05757]
  zgc:86896 (134036409): (RefSeq) actin-related protein 2/3 complex subunit 1A-A [K05757]
  arpc2 (134007441): (RefSeq) actin-related protein 2/3 complex subunit 2 [K05758]
  134006663: paxillin [K05760]
  pxnb (134015390): paxillin [K05760]
  134032072: moesin [K05763]
  msna (134039702): moesin [K05763]
  lyn (134036423): (RefSeq) tyrosine-protein kinase Lyn isoform X1 [K05854; EC 2.7.10.2]
  lck (134026866): (RefSeq) tyrosine-protein kinase Lck [K05856; EC 2.7.10.2]
  plcg2 (134020882): (RefSeq) 1-phosphatidylinositol 4,5-bisphosphate phosphodiesterase gamma-2 [K05859; EC 3.1.4.11]
  prkci (134036217): (RefSeq) protein kinase C iota type [K06069; EC 2.7.11.13]
  nectin1b (134029488): (RefSeq) nectin cell adhesion molecule 1b isoform X1 [K06081]
  134040079: nectin-1-like [K06081]
  134007690: F-box protein 20 [K06084]
  lmo7a (134017655): F-box protein 20 [K06084]
  si:ch211-286b5.4 (134009203): synovial sarcoma, X breakpoint 2 interacting protein [K06085]
  134011027: synovial sarcoma, X breakpoint 2 interacting protein [K06085]
  ssx2ipa (134035998): synovial sarcoma, X breakpoint 2 interacting protein [K06085]
  134022434: sorbin and SH3 domain containing protein 1 [K06086]
  f11r.1 (134039261): (RefSeq) F11 receptor, tandem duplicate 1 [K06089]
  pard6b (134019428): partitioning defective protein 6 [K06093]
  pard6a (134021007): partitioning defective protein 6 [K06093]
  pard6gb (134041050): partitioning defective protein 6 [K06093]
  134009512: multiple PDZ domain protein [K06095]
  si:dkey-92j12.5 (134033430): multiple PDZ domain protein [K06095]
  134015040: tight junction protein 2 [K06098]
  tjp2a (134034069): tight junction protein 2 [K06098]
  134007838: peripheral plasma membrane protein CASK [K06103; EC 2.7.11.1]
  caska (134017523): (RefSeq) peripheral plasma membrane protein CASK isoform X1 [K06103; EC 2.7.11.1]
  sptan1 (134033684): spectrin alpha, non-erythrocytic (fodrin) [K06114]
  134008487: spectrin beta chain, non-erythrocytic 1-like isoform X1 [K06115]
  134022563: spectrin beta chain, non-erythrocytic 1 isoform X1 [K06115]
  sptbn5 (134026571): LOW QUALITY PROTEIN: spectrin beta chain, non-erythrocytic 5 [K06115]
  pdpk1b (134031125): (RefSeq) 3-phosphoinositide-dependent protein kinase 1 [K06276; EC 2.7.11.1]
  134007802: T-cell surface antigen CD2-like [K06449]
  134013864: uncharacterized protein LOC134013864 [K06449]
  134017524: T-cell surface antigen CD2-like [K06449]
  134030787: integrin alpha-M-like isoform X1 [K06461]
  134031710: integrin alpha-M-like [K06461]
  itgb2 (134017590): (RefSeq) integrin beta-2 [K06464]
  134007825: integrin alpha-4-like [K06483]
  134015564: LOW QUALITY PROTEIN: integrin alpha-4-like [K06483]
  itga5 (134018730): (RefSeq) integrin alpha-5 [K06484]
  ncam2a (134007870): (RefSeq) neural cell adhesion molecule 2 [K06491]
  ncam1a (134014046): (RefSeq) neural cell adhesion molecule 1a isoform X1 [K06491]
  ncam1b (134028677): (RefSeq) neural cell adhesion molecule 1b isoform X1 [K06491]
  134006947: integrin beta-3-like [K06493]
  134031252: integrin beta-3-like isoform X1 [K06493]
  si:cabz01074946.1 (134009597): (RefSeq) SLAM family member 9 isoform X1 [K06511]
  134038778: CD84 antigen [K06511]
  134023532: nectin-2-like [K06531]
  pvrl2l (134040609): (RefSeq) PVR cell adhesion molecule related 2 like isoform X1 [K06531]
  l1cama (134018578): (RefSeq) neural cell adhesion molecule L1.2 isoform X1 [K06550]
  134019503: neural cell adhesion molecule L1.1-like isoform X1 [K06550]
  134023596: low affinity immunoglobulin epsilon Fc receptor-like isoform X1 [K06563]
  cd226 (134035120): (RefSeq) CD226 antigen isoform X1 [K06567]
  nectin3a (134029149): (RefSeq) nectin-3-like protein [K06592]
  nectin3b (134039808): (RefSeq) nectin-3-like protein isoform X1 [K06592]
  nectin4a (134009886): poliovirus receptor-related 4 [K06593]
  nectin4b (134036041): poliovirus receptor-related 4 [K06593]
  abl1 (134038468): (RefSeq) tyrosine-protein kinase ABL1 isoform X1 [K06619; EC 2.7.10.2]
  134035376: LOW QUALITY PROTEIN: neuropilin-1a-like [K06724]
  nrp1b (134035939): (RefSeq) neuropilin 1b [K06724]
  jam2a (134007492): (RefSeq) junctional adhesion molecule 2A isoform X1 [K06735]
  jam2b (134016967): (RefSeq) junctional adhesion molecule 2b [K06735]
  134012747: cadherin-2-like [K06736]
  134037148: cadherin-2-like [K06736]
  134016365: roundabout, axon guidance receptor 1 [K06753]
  robo1 (134028721): roundabout, axon guidance receptor 1 [K06753]
  robo2 (134029390): roundabout, axon guidance receptor 2 [K06754]
  robo3 (134013484): roundabout, axon guidance receptor 3 [K06755]
  134021046: neuronal cell adhesion molecule [K06756]
  nrcama (134037593): neuronal cell adhesion molecule [K06756]
  nfasca (134017020): neurofascin [K06757]
  nfascb (134018972): neurofascin [K06757]
  cntn1a (134021045): contactin 1 [K06759]
  cntn1b (134037594): contactin 1 [K06759]
  dcc (134039081): deleted in colorectal carcinoma [K06765]
  mpz (134037034): myelin protein zero [K06770]
  134009783: receptor-type tyrosine-protein phosphatase delta [K06777; EC 3.1.3.48]
  ptprdb (134033428): receptor-type tyrosine-protein phosphatase delta [K06777; EC 3.1.3.48]
  ptprsa (134011148): receptor-type tyrosine-protein phosphatase S [K06778; EC 3.1.3.48]
  cadm3 (134037041): cell adhesion molecule 3 [K06780]
  cadm1a (134013491): cell adhesion molecule 1 [K06781]
  cadm1b (134028923): cell adhesion molecule 1 [K06781]
  cadm2a (134040017): cell adhesion molecule 2 [K06782]
  cadm4 (134023856): cell adhesion molecule 4 [K06783]
  robo4 (134014060): roundabout, axon guidance receptor 4 [K06784]
  jam3b (134013626): junctional adhesion molecule 3 [K06785]
  jam3a (134029655): junctional adhesion molecule 3 [K06785]
  igsf5b (134029562): junctional adhesion molecule 4 [K06786]
  igsf5a (134040106): junctional adhesion molecule 4 [K06786]
  esama (134014061): endothelial cell adhesion molecule [K06787]
  esamb (134029651): endothelial cell adhesion molecule [K06787]
  vsig8b (134012110): coxsackievirus and adenovirus receptor [K06788]
  134038776: coxsackievirus and adenovirus receptor [K06788]
  cxadr (134039254): coxsackievirus and adenovirus receptor [K06788]
  clmpb (134028817): adipocyte-specific adhesion molecule [K06789]
  nrp2a (134007873): (RefSeq) neuropilin-2a [K06819]
  nrp2b (134016983): (RefSeq) neuropilin-2b [K06819]
  134016951: plexin A [K06820]
  plxna2 (134019547): plexin A [K06820]
  plxna3 (134019569): plexin A [K06820]
  134019592: plexin A [K06820]
  plxna4 (134038036): plexin A [K06820]
  134033906: slit 2 [K06839]
  ntn1a (134008825): netrin 1 [K06843]
  ntn5 (134009977): netrin 1 [K06843]
  ntn2 (134031532): netrin 1 [K06843]
  ntn1b (134038760): netrin 1 [K06843]
  foxo1a (134028959): (RefSeq) forkhead box protein O1-A [K07201]
  134039278: forkhead box protein O1-A-like [K07201]
  ptpn11b (134019327): tyrosine-protein phosphatase non-receptor type 11 [K07293; EC 3.1.3.48]
  ptpn11a (134038503): tyrosine-protein phosphatase non-receptor type 11 [K07293; EC 3.1.3.48]
  lcp2b (134032936): lymphocyte cytosolic protein 2 [K07361]
  lcp2a (134039807): lymphocyte cytosolic protein 2 [K07361]
  nck1b (134035293): NCK adaptor protein 1 [K07365]
  134007306: tubulin alpha chain-like [K07374]
  134007368: tubulin alpha-1A chain-like [K07374]
  134017757: tubulin alpha chain [K07374]
  tubb4bl (134010091): tubulin beta [K07375]
  tubb2b (134015013): tubulin beta [K07375]
  tubb5 (134023537): tubulin beta [K07375]
  134027709: tubulin beta [K07375]
  tubb1 (134028599): tubulin beta [K07375]
  tubb4ba (134033392): tubulin beta [K07375]
  tubb6 (134034964): tubulin beta [K07375]
  134036202: tubulin beta [K07375]
  134041105: tubulin beta [K07375]
  nlgn4xa (134007602): (RefSeq) neuroligin 4 X-linked a isoform X1 [K07378]
  nlgn2a (134010108): (RefSeq) neuroligin-2a [K07378]
  nlgn1 (134010831): (RefSeq) neuroligin-1 [K07378]
  134013685: neuroligin-3-like isoform X1 [K07378]
  nlgn4xb (134017277): (RefSeq) neuroligin 4 X-linked b [K07378]
  134032131: neuroligin-3-like isoform X1 [K07378]
  nlgn2b (134039948): (RefSeq) neuroligin-2b [K07378]
  cntnap1 (134007537): contactin associated protein 1 [K07379]
  cntnap2b (134036017): contactin associated protein-like 2 [K07380]
  unc5db (134014959): netrin receptor unc-5 [K07521]
  unc5b (134022083): netrin receptor unc-5 [K07521]
  unc5a (134032167): netrin receptor unc-5 [K07521]
  lrrc4ca (134021285): netrin-G1 ligand [K07523]
  134028437: netrin-G1 ligand [K07523]
  arhgap4b (134019448): (RefSeq) rho GTPase-activating protein 4 isoform X1 [K07526]
  srgap3 (134020857): (RefSeq) LOW QUALITY PROTEIN: SLIT-ROBO Rho GTPase-activating protein 3 [K07526]
  srgap1a (134021564): (RefSeq) SLIT-ROBO Rho GTPase-activating protein 1 isoform X1 [K07526]
  srgap2 (134025354): (RefSeq) SLIT-ROBO Rho GTPase-activating protein 2 isoform X1 [K07526]
  134025960: SLIT-ROBO Rho GTPase-activating protein 3-like isoform X1 [K07526]
  134038026: SLIT-ROBO Rho GTPase-activating protein 1-like [K07526]
  134037420: Ras-related protein Rap-1B [K07836]
  arf6a (134025513): (RefSeq) ADP-ribosylation factor 6a [K07941]
  arf6b (134026979): (RefSeq) ADP-ribosylation factor 6b [K07941]
  si:ch73-264p11.1 (134034998): SH2 domain-containing protein 1B [K07989]
  134015855: LOW QUALITY PROTEIN: SH2 domain-containing protein 1A-like [K07990]
  ezrb (134025294): ezrin [K08007]
  ezra (134026261): ezrin [K08007]
  rapgef2b (134032898): Rap guanine nucleotide exchange factor 2 [K08018]
  rapgef6 (134013617): Rap guanine nucleotide exchange factor 6 [K08020]
  ptprz1a (134021263): receptor-type tyrosine-protein phosphatase zeta [K08114; EC 3.1.3.48]
  ptprz1b (134038073): receptor-type tyrosine-protein phosphatase zeta [K08114; EC 3.1.3.48]
  134006941: triple functional domain protein-like [K08810; EC 2.7.11.1]
  triob (134023781): (RefSeq) triple functional domain protein [K08810; EC 2.7.11.1]
  ank2b (134009712): ankyrin-2 [K09255]
  134034134: ankyrin-2 [K09255]
  ank3a (134022602): ankyrin-3 [K09259]
  ank3b (134030993): ankyrin-3 [K09259]
  dynll1 (134011825): dynein light chain LC8-type [K10418]
  dynll2a (134028736): dynein light chain LC8-type [K10418]
  dynll2b (134039277): dynein light chain LC8-type [K10418]
  zgc:153867 (134018586): myosin light chain 6 [K12751]
  myl6 (134023565): myosin light chain 6 [K12751]
  myl9b (134010449): myosin regulatory light chain 9 [K12755]
  myl12.1 (134034818): myosin regulatory light chain 12 [K12757]
  myl12.2 (134037142): myosin regulatory light chain 12 [K12757]
  cd2ap (134025143): (RefSeq) CD2-associated protein [K13738]
  134015957: LOW QUALITY PROTEIN: regulating synaptic membrane exocytosis protein 1-like [K15291]
  134021704: ELKS/Rab6-interacting/CAST family member 1-like isoform X1 [K16072]
  lrfn5a (134027036): leucine-rich repeat and fibronectin type-III domain-containing protein 5 [K16358]
  lrrc4bb (134031514): netrin-G3 ligand [K16360]
  lrrc4ba (134035918): netrin-G3 ligand [K16360]
  134039300: cytotoxic and regulatory T-cell molecule isoform X1 [K16361]
  gldn (134028070): gliomedin [K16364]
  iqgap1 (134027740): Ras GTPase-activating-like protein IQGAP1 [K16848]
  actr2a (134008718): (RefSeq) actin-related protein 2-A [K17260]
  zgc:101810 (134009762): (RefSeq) actin-related protein 2 [K17260]
  134022153: actin-related protein 2-B [K17260]
  prkcq (134037824): (RefSeq) protein kinase C theta type [K18052; EC 2.7.11.13]
  nphs2 (134011360): podocin [K18268]
  134007613: actin-related protein 3-like [K18584]
  actr3 (134017084): (RefSeq) actin-related protein 3 [K18584]
  actr3b (134034877): (RefSeq) actin-related protein 3B [K18584]
  134009581: peripheral myelin protein 22 [K19289]
  pmp22b (134031069): peripheral myelin protein 22 [K19289]
  134016600: protein kinase C beta type [K19662; EC 2.7.11.13]
  134006699: protein MTSS 1-like isoform X1 [K20128]
  mtss2b (134023257): (RefSeq) protein MTSS 1 isoform X1 [K20128]
  mtss1 (134028903): (RefSeq) protein MTSS 1 isoform X1 [K20128]
  dok2 (134015375): docking protein 2 [K20234]
  134019022: glutamate receptor-interacting protein 2-like isoform X1 [K20251]
  grip2b (134020921): (RefSeq) glutamate receptor-interacting protein 2 isoform X1 [K20251]
  134037778: LOW QUALITY PROTEIN: glutamate receptor-interacting protein 1-like [K20251]
  si:dkeyp-9d4.3 (134009227): (RefSeq) caskin-1 [K21952]
  caskin2a (134031825): (RefSeq) caskin-2 isoform X1 [K21952]
  wasla (134021255): (RefSeq) WASP like actin nucleation promoting factor a [K23612]
  si:dkey-197j19.6 (134023203): (RefSeq) actin nucleation-promoting factor WASL [K23612]
  134037503: actin nucleation-promoting factor WASL-like isoform X1 [K23612]
  sptbn2 (134039841): spectrin beta, non-erythrocytic 2 [K23932]
  si:dkey-178k16.1 (134019379): band 4.1-like protein 1/2/3 [K23961]
  134022368: band 4.1-like protein 1/2/3 [K23961]
  epb41l2 (134024569): band 4.1-like protein 1/2/3 [K23961]
  epb41l3a (134035266): band 4.1-like protein 1/2/3 [K23961]
  134036872: band 4.1-like protein 1/2/3 [K23961]
  mpp3a (134006700): MAGUK p55 subfamily member 3 [K24049]
  134024170: nephrin [K24496]
  134007713: SLIT and NTRK-like protein 1 [K25832]
  slitrk2 (134032701): SLIT and NTRK-like protein 2 [K25833]
  134027046: SLIT and NTRK-like protein 3 [K25834]
  slitrk3a (134029294): SLIT and NTRK-like protein 3 [K25834]
  slitrk5 (134007772): SLIT and NTRK-like protein 5 [K25836]
  slitrk5b (134017250): SLIT and NTRK-like protein 5 [K25836]
  slitrk6 (134007643): SLIT and NTRK-like protein 6 [K25837]
  ppfia4 (134025417): (RefSeq) liprin-alpha-4 isoform X1 [K26226]
  ppfia1 (134027691): (RefSeq) liprin-alpha-1 isoform X1 [K26226]
  134031270: liprin-alpha-3-like isoform X1 [K26226]
  ppfia2 (134037748): (RefSeq) liprin-alpha-2 isoform X1 [K26226]
  pals2b (134006687): MAGUK p55 subfamily member 6 [K28619]
  pals2a (134024225): MAGUK p55 subfamily member 6 [K28619]
